Organism: Halorientalis persicus. Proteins placed by automatic annotation (unreviewed entries).

Member: GTP 3',8-cyclase (EC 4.1.99.22). Genes: moaA (SAMN05216388_1005214, A0A1H8JZY2)
  GTP + AH2 + S-adenosyl-L-methionine = (8S)-3',8-cyclo-7,8-dihydroguanosine 5'-triphosphate + 5'-deoxyadenosine + L-methionine + A + H(+) [RHEA:49576]
Member: cyclic pyranopterin monophosphate synthase (EC 4.6.1.17). Genes: moaC (SAMN05216388_100528, A0A1H8JB17)
  (8S)-3',8-cyclo-7,8-dihydroguanosine 5'-triphosphate = cyclic pyranopterin phosphate + diphosphate [RHEA:49580]
Other members. Genes: SAMN05216388_1001161 (A0A1H8D364), SAMN05216388_1001160 (A0A1H8D509)

Pathway: molybdopterin biosynthesis (cofactor biosynthesis) in Halorientalis persicus.
